# Two-component system - Nitrospira japonica
KEGG pathway nja02020
Organism: Nitrospira japonica (Prokaryotes > Bacteria > Nitrospirota > Nitrospira)
Derived from the reference map by orthology, which does not show that the pathway is active here.
Class: Environmental Information Processing > Signal transduction

Two-component signal transduction systems enable bacteria to sense, respond, and adapt to changes in their environment or in their intracellular state. Each two-component system consists of a sensor protein-histidine kinase (HK) and a response regulator (RR). In the prototypical two-component pathway, the sensor HK phosphorylates its own conserved His residue in response to a signal(s) in the environment. Subsequently, the phosphoryl group of HK is transferred onto a specific Asp residue on the RR. The activated RR can then effect changes in cellular physiology, often by regulating gene expression. Two-component pathways thus often enable cells to sense and respond to stimuli by inducing changes in transcription.

## Interactions and regulation (reference wiring, genes placed by orthology)
* Orthophosphate is linked to NSJP_1830 [phoR] (relation type not given).
* NSJP_1830 [phoR] activates phoP/phoB by phosphorylation.
* phoP/phoB induces expression of NSJP_2066 [phoD].
* Potassium cation activates kdpD/NSJP_3490 [kdpD].
* kdpD/NSJP_3490 [kdpD] activates kdpE by phosphorylation.
* kdpE induces expression of kdpA, kdpB and kdpC.
* CO is linked to NSJP_2552 [devS]/NSJP_1609 [devS] (relation type not given).
* NSJP_2552 [devS]/NSJP_1609 [devS] activates devR by phosphorylation.
* Nitric oxide is linked to NSJP_2552 [devS]/NSJP_1609 [devS] (relation type not given).
* Zinc cation/Lead is linked to NSJP_0687 [zraS] (relation type not given).
* NSJP_0687 [zraS] activates NSJP_2118 [zraR]/NSJP_1114 [zraR] by phosphorylation.
* Nitrogen is linked to NSJP_2199 [ntrY] (relation type not given).
* NSJP_2199 [ntrY] activates ntrX by phosphorylation.
* ntrX induces expression of NSJP_3628 [nifA].
* atoC/NSJP_3885 [atoC] induces expression of atoB.
* NSJP_1750 [pilS] activates the complex of zraR + rpoN by phosphorylation.
* The complex of zraR + rpoN induces expression of pilA.
* NSJP_2683 [glrK] activates the complex of yfhA + rpoN by phosphorylation.
* The complex of NSJP_3525 [pilJ] + NSJP_3524 [chpA] activates pilH by phosphorylation.
* NSJP_3526 [cheW] activates NSJP_1214 [cheY]/NSJP_1314 [cheY] and NSJP_1940 [cheB]/NSJP_1961 [cheB]/NSJP_1960 [cheBR] by phosphorylation.

## Genes
* NSJP_1830: putative Phosphate regulon sensor histidine kinase PhoR [K07636; EC 2.7.13.3]
* phoP (NSJP_0502): Alkaline phosphatase synthesis transcriptional regulatory protein PhoP [K07658]
* phoB (NSJP_1831): DNA-binding response regulator in two-component regulatory system with PhoR (or CreC) [K07658]
* NSJP_2066: Phosphodiesterase/alkaline phosphatase D [K01113; EC 3.1.3.1]
* sphX (NSJP_2720): Protein SphX [K02040]
* NSJP_2725: putative Phosphate ABC transporter, periplasmic phosphate-binding protein [K02040]
* NSJP_2185: putative Phosphate-binding protein PstS [K02040]
* degP (NSJP_3388): Serine protease do [K04771; EC 3.4.21.107]
* degP (NSJP_1666): Serine protease Do [K04771; EC 3.4.21.107]
* NSJP_2490: putative Serine protease [K04771; EC 3.4.21.107]
* NSJP_4116: putative periplasmic serine endoprotease DegP-like [K04771; EC 3.4.21.107]
* NSJP_0229: putative Trypsin-like serine proteases, typically periplasmic, contain C-terminal pdz domain-protein [K04771; EC 3.4.21.107]
* htrA (NSJP_0167): putative periplasmic serine endoprotease DegP-like [K04771; EC 3.4.21.107]
* degP (NSJP_1356): Serine protease Do [K04771; EC 3.4.21.107]
* NSJP_1496: Trypsin-like serine peptidase, S1C [K04771; EC 3.4.21.107]
* mdtA (NSJP_0323): multidrug efflux system, subunit A [K07799]
* mdtB (NSJP_0322): multidrug efflux system, subunit B [K07788]
* mdtC (NSJP_0321): multidrug efflux system, subunit C [K07789]
* kdpD (NSJP_0890): fused sensory histidine kinase in two-component regulatory system with KdpE: signal sensing protein; sensory histidine kinase [K07646; EC 2.7.13.3]
* NSJP_3490: putative Histidine kinase [K07646; EC 2.7.13.3]
* kdpE (NSJP_0889): DNA-binding response regulator in two-component regulatory system with KdpD [K07667]
* kdpE (NSJP_3489): Transcriptional regulatory protein KdpE [K07667]
* kdpA (NSJP_0893): potassium translocating ATPase, subunit A [K01546]
* kdpB (NSJP_0892): potassium translocating ATPase, subunit B [K01547; EC 7.2.2.6]
* kdpC (NSJP_0891): potassium translocating ATPase, subunit C [K01548]
* dnaA (NSJP_1003): chromosomal replication initiator protein DnaA, DNA-binding transcriptional dual regulator [K02313]
* NSJP_1115: Putative Response regulator, CheY-like (fragment) [K02490]
* NSJP_3001: Response regulator, CheY like [K02490]
* NSJP_3439: NAD-dependent malic enzyme [K00027; EC 1.1.1.38]
* nxrA (NSJP_2214): putative Nitrate oxidoreductase, alpha subunit [K00370; EC 1.7.5.1, 1.7.99.-]
* nxrA (NSJP_0817): putative Nitrate oxidoreductase, alpha subunit [K00370; EC 1.7.5.1, 1.7.99.-]
* nxrA (NSJP_0949): putative Nitrate oxidoreductase, alpha subunit [K00370; EC 1.7.5.1, 1.7.99.-]
* nxrB (NSJP_2213): putative Nitrate oxidoreductase, beta subunit [K00371; EC 1.7.5.1, 1.7.99.-]
* nxrB (NSJP_0816): putative Nitrate oxidoreductase, beta subunit [K00371; EC 1.7.5.1, 1.7.99.-]
* nxrB (NSJP_0950): putative Nitrate oxidoreductase, beta subunit [K00371; EC 1.7.5.1, 1.7.99.-]
* NSJP_1080: Two component transcriptional regulator, LuxR family [K07689]
* NSJP_1218: putative Histidine kinase with N-terminal NAD-binding region [K07777; EC 2.7.13.3]
* NSJP_2552: membrane protein of unknown function [K07682; EC 2.7.13.3]
* NSJP_1609: putative two-component sensor histidine kinase [K07682; EC 2.7.13.3]
* devR (NSJP_2551): Transcriptional regulatory protein DevR (DosR) [K07695]
* devR (NSJP_1608): Transcriptional regulatory protein DevR (DosR) [K07695]
* glnD (NSJP_2401): Bifunctional uridylyltransferase/uridylyl-removing enzyme [K00990; EC 2.7.7.59]
* glnA (NSJP_2402): glutamine synthetase [K01915; EC 6.3.1.2]
* NSJP_2199: Sensor histidine kinase [K13598; EC 2.7.13.3]
* ntrX (NSJP_2200): Nitrogen assimilation regulatory protein NtrX [K13599]
* NSJP_3628: Transcriptional regulator, NifA subfamily, Fis Family [K02584]
* NSJP_0687: Signal transduction histidine kinase [K07709; EC 2.7.13.3]
* NSJP_2118: Sigma-54 dependent DNA-binding response regulator [K07713]
* NSJP_1114: Sensory sigma-54 dependent transcriptional regulator [K07713]
* atoC (NSJP_2656): Acetoacetate metabolism regulatory protein AtoC [K07714]
* atoC (NSJP_1142): Acetoacetate metabolism regulatory protein AtoC [K07714]
* atoC (NSJP_0688): Acetoacetate metabolism regulatory protein AtoC [K07714]
* atoC (NSJP_0119): fused response regulator of ato opeon, in two-component system with AtoS: response regulator; sigma54 interaction protein [K07714]
* atoC (NSJP_0948): Acetoacetate metabolism regulatory protein AtoC [K07714]
* atoC (NSJP_2807): Acetoacetate metabolism regulatory protein AtoC [K07714]
* NSJP_3885: Sigma-54 dependent transcriptional regulator [K07714]
* atoC (NSJP_2301): Acetoacetate metabolism regulatory protein AtoC [K07714]
* atoB (NSJP_0546): Acetyl-CoA acetyltransferase [K00626; EC 2.3.1.9]
* atoB (NSJP_2591): acetyl-CoA acetyltransferase [K00626; EC 2.3.1.9]
* NSJP_1750: putative Sensor protein PilS [K02668; EC 2.7.13.3]
* zraR (NSJP_1751): Transcriptional regulatory protein ZraR [K02667]
* rpoN (NSJP_2370): RNA polymerase, sigma-54 (Sigma N) factor [K03092]
* pilA (NSJP_0260): Type IV pilin PilA [K02650]
* NSJP_2683: putative Sensor histidine kinase [K07711; EC 2.7.13.3]
* yfhA (NSJP_2685): putative DNA-binding response regulator in two-component system [K07715]
* NSJP_1960: CheB methylesterase:MCP methyltransferase, CheR-type [K13924; EC 2.1.1.80, 3.1.1.61]
* NSJP_3526: Putative Chemotaxis protein CheW (modular protein) [K03408]
* NSJP_1214: putative Response regulator, CheY-like [K03413]
* NSJP_1314: Signal transduction response regulator, receiver domain [K03413]
* NSJP_1940: Chemotaxis response regulator protein-glutamate methylesterase (fragment) [K03412; EC 3.1.1.61, 3.5.1.44]
* NSJP_1961: Two-component system, chemotaxis family, response regulator CheB (fragment) [K03412; EC 3.1.1.61, 3.5.1.44]
* NSJP_3525: putative Methyl-accepting chemotaxis protein [K02660]
* NSJP_3524: putative Chemotaxis protein CheA modulated with response regulator receiver region (Modular protein) [K06596]
* pilH (NSJP_3527): Protein PilH [K02658]
* NSJP_1295: putative Hybrid histidine kinase [K13587; EC 2.7.13.3]
* NSJP_0520: putative Hybrid histidine kinase [K13587; EC 2.7.13.3]
* NSJP_0582: Hybrid sensor histidine kinase [K13587; EC 2.7.13.3]
* NSJP_3875: putative Transcriptional regulator, Crp/Fnr family [K10914]
* qcrB (NSJP_2514): Quinol-cytochrome c reductase, fused cytochrome b/c subunit [K00412]
* NSJP_1852: putative Quinol-cytochrome c reductase, cytochrome b subunit [K00412]
* NSJP_1151: Cytochrome bd ubiquinol oxidase subunit I [K00425; EC 7.1.1.7]
* NSJP_0132: conserved membrane protein of unknown function [K00425; EC 7.1.1.7]
* NSJP_0139: conserved membrane protein of unknown function [K00425; EC 7.1.1.7]
* NSJP_1849: conserved membrane protein of unknown function [K00425; EC 7.1.1.7]
* NSJP_1854: conserved membrane protein of unknown function [K00425; EC 7.1.1.7]
* qxtB (NSJP_1152): putative terminal oxidase subunit II [K00426; EC 7.1.1.7]
* NSJP_3510: putative Outer membrane protein TolC [K12340]
* NSJP_0074: putative Outer membrane efflux protein [K12340]
* NSJP_3080: Putative Polysaccharide export protein (fragment) [K01991]
* NSJP_3445: putative polysaccharide export protein [K01991]
* NSJP_3824: putative Polysaccharide export protein [K01991]
* NSJP_3825: Putative Polysaccharide export protein (modular protein) [K01991]
* NSJP_4069: putative Polysaccharide export protein [K01991]
* NSJP_4070: putative Polysaccharide export protein [K01991]
* NSJP_4028: Low molecular weight protein-tyrosine-phosphatase Wzb (modular protein) [K25307; EC 3.1.3.48]
* NSJP_2712: Fe2+-dicitrate sensor, membrane component [K07165]
* NSJP_3914: putative Protein FecR, ferric citrate sensor [K07165]
* NSJP_3917: putative FecR [K07165]
* NSJP_3920: FecR, iron siderophore sensor protein [K07165]
* NSJP_3924: putative Iron dicitrate transmembrane sensor FecR [K07165]
* NSJP_3927: Anti-FecI sigma factor, FecR [K07165]
* NSJP_3930: putative Iron dicitrate transmembrane sensor FecR [K07165]
* NSJP_3933: putative Iron dicitrate transmembrane sensor FecR [K07165]
* NSJP_3939: putative Iron dicitrate transmembrane sensor FecR [K07165]
* NSJP_3942: conserved protein of unknown function [K07165]
* NSJP_2425: putative Iron dicitrate transmembrane sensor FecR [K07165]
* NSJP_2704: putative iron acquisition-like protein [K07165]
* NSJP_2708: putative Anti-FecI sigma factor, FecR [K07165]
* NSJP_3950: putative Iron dicitrate transmembrane sensor FecR [K07165]
* NSJP_3945: putative FecR protein [K07165]

## Compounds on the reference map, across all species
Oxygen; Orthophosphate; L-Glutamate; D-Glucose; Manganese; Oxaloacetate; Zinc cation; Succinate; L-Aspartate; L-Glutamine; Copper; Nitrite; D-Glucose 6-phosphate; Fumarate; (S)-Malate; Citrate; Acetoacetate; CO; Potassium cation; Nitrate; Hydrogen; Nickel; Magnesium cation; Ubiquinone; Nitric oxide; L-Noradrenaline; Nitrogen; L-Adrenaline; Menaquinone; L-Fucose; Trimethylamine N-oxide; Bacitracin; Tetrathionate; (3R)-3-Hydroxydodecanoyl-[acyl-carrier protein]; 2-Demethylmenaquinone; Fe-enterobactin; Vancomycin; Lead; Polymyxin B; N-(3-(S)-Hydroxybutyryl)homoserine lactone; 3-Hydroxy-palmitic acid methyl ester; Ramoplanin A2; Colistin sulfate; Fe3+; AI-2; 3',5'-Cyclic diGMP; CAI-1; 12-Methyltetradecanoic acid; cis-11-Methyl-2-dodecenoic acid; AIP-1; CSP; AIP-2; AIP-3; AIP-4; AgrD1 peptide

## Related pathways
* Oxidative phosphorylation; Peptidoglycan biosynthesis; Nitrogen metabolism; Bacterial chemotaxis; Flagellar assembly; Bacterial secretion system
